Gut microbiome atlas model msp_1487: Peptidoglycan biosynthesis
Organism: unclassified Clostridiales 2 (metagenomic species pangenome msp_1487)
10 reactions.
The model file names no subsystems; reactions are grouped by the subsystem or pathway that their identifiers have in BiGG, VMH, KEGG or MetaCyc, so a group may be only a fragment of its pathway.

1. UDP-N-acetylmuramoyl-L-alanyl-D-glutamyl-L-lysine:alanyl-D-alanine (rxn03140), EC 6.3.2.10
   ATP + Ala-Ala + UDP-N-acetylmuramoyl-L-alanyl-D-glutamyl-L-lysine → ADP + Phosphate + H+ + UDP-N-acetylmuramoyl-L-alanyl-D-glutamyl-L-lysyl-D-alanyl-D-alanine  (cytosol)

2. UDP-N-acetylmuramoyl-L-alanyl-D-glutamyl-L-lysine:alanyl-D-alanine (rxn03141), EC 6.3.2.10
   ATP + Ala-Ala + UDP-N-acetylmuramoyl-L-alanyl-gamma-D-glutamyl-L-lysine → ADP + Phosphate + H+ + UDPMurAc(oyl-L-Ala-D-gamma-Glu-L-Lys-D-Ala-D-Ala)  (cytosol)

3. UDPMurAc(oyl-L-Ala-D-gamma-Glu-L-Lys-D-Ala-D-Ala):undecaprenyl- (rxn03903), EC 2.7.8.13
   Undecaprenylphosphate + UDPMurAc(oyl-L-Ala-D-gamma-Glu-L-Lys-D-Ala-D-Ala) ⇌ UMP + MurAc(oyl-L-Ala-D-gamma-Glu-L-Lys-D-Ala-D-Ala)-diphospho- undecaprenol  (cytosol)

4. UDPMurAc(oyl-L-Ala-D-gamma-Glu-L-Lys-D-Ala-D-Ala):undecaprenyl- (rxn03904), EC 2.7.8.13
   Undecaprenylphosphate + UDP-N-acetylmuramoyl-L-alanyl-D-glutamyl-6-carboxy-L-lysyl-D-alanyl- D-alanine ⇌ UMP + Undecaprenyl-diphospho-N-acetylmuramoyl-L-alanyl-D-glutamyl-meso-2-6-diaminopimeloyl-D-alanyl-D-alanine  (cytosol)

5. UDP-N-acetylglucosamine-N-acetylmuramyl-(pentapeptide)pyrophosphoryl-undecaprenol N-acetylglucosamine transferase (rxn03408), EC 2.4.1.227
   UDP-N-acetylglucosamine + Undecaprenyl-diphospho-N-acetylmuramoyl-L-alanyl-D-glutamyl-meso-2-6-diaminopimeloyl-D-alanyl-D-alanine ⇌ UDP + Undecaprenyl-diphospho-N-acetylmuramoyl--N-acetylglucosamine-L-ala-D-glu-meso-2-6-diaminopimeloyl-D-ala-D-ala  (cytosol)

6. UDP-N-acetylglucosamine-N-acetylmuramyl-(pentapeptide)pyrophosphoryl-undecaprenol N-acetylglucosamine transferase (rxn03933), EC 2.4.1.227
   UDP-N-acetylglucosamine + MurAc(oyl-L-Ala-D-gamma-Glu-L-Lys-D-Ala-D-Ala)-diphospho- undecaprenol ⇌ UDP + Undecaprenyl-diphospho-N-acetylmuramoyl-(N-acetylglucosamine)-L-alanyl-gamma-D-glutamyl-L-lysyl-D-alanyl-D-alanine  (cytosol)

7. Undecaprenyl-diphospho-N-acetylmuramoyl-(N-acetylglucosamine)- (rxn03407), EC 6.3.1.2
   ATP + NH3 + Undecaprenyl-diphospho-N-acetylmuramoyl-(N-acetylglucosamine)-L-alanyl-gamma-D-glutamyl-L-lysyl-D-alanyl-D-alanine → ADP + Phosphate + H+ + Undecaprenyl-diphospho-N-acetylmuramoyl-(N-acetylglucosamine)-L-alanyl-D-isoglutaminyl-L-lysyl-D-alanyl-D-alanine  (cytosol)

8. glycyl-tRNA:undecaprenyl-diphospho-N-acetylmuramoyl-(N-acetylglucosamine)-L-alanyl-D-isoglutaminyl-L-lysyl-D-alanyl-D-alanine N6-glycyltransferase (rxn14297), EC 2.3.2.-
   Undecaprenyl-diphospho-N-acetylmuramoyl-(N-acetylglucosamine)-L-alanyl-D-isoglutaminyl-L-lysyl-D-alanyl-D-alanine + Glycyl-tRNA(Gly) ⇌ tRNA(Gly) + Und-PP-MurNAc-(GlcNAc)-L-Ala-D-isoglutaminyl-L-Lys-(Gly)-D-Ala-D-Ala  (cytosol)

9. L-alanyl-tRNA:undecaprenyl-diphospho-N-acetylmuramoyl-(N-acetylglucosamine)-L-alanyl-gamma-D-glutamyl-L-lysyl-D-alanyl-D-alanine N6-alanyltransferase (rxn13996), EC 2.3.2.10
   Undecaprenyl-diphospho-N-acetylmuramoyl-(N-acetylglucosamine)-L-alanyl-gamma-D-glutamyl-L-lysyl-D-alanyl-D-alanine + L-Alanyl-tRNA ⇌ tRNA(Ala) + Undecaprenyl-diphospho-N-acetylmuramoyl-(N-acetylglucosamine)-L-alanyl-gamma-D-glutamyl-L-lysyl-(L-alanyl)-D-alanyl-D-alanine  (cytosol)

10. Undecaprenyl-diphosphate phosphohydrolase (rxn03901), EC 3.6.1.27
   H2O + Bactoprenyl diphosphate → Phosphate + H+ + Undecaprenylphosphate  (cytosol)